Organism: Gordonia oryzae. Proteins placed by automatic annotation (unreviewed entries).

Sub-pathway: pyridoxine 5'-phosphate from D-erythrose 4-phosphate
Step 3 of 5: phosphoserine transaminase (EC 2.6.1.52). Genes: serC (EF294_11585, A0A3N4GAV9)
  O-phospho-L-serine + 2-oxoglutarate = 3-phosphooxypyruvate + L-glutamate [RHEA:14329]
  4-(phosphooxy)-L-threonine + 2-oxoglutarate = (R)-3-hydroxy-2-oxo-4-phosphooxybutanoate + L-glutamate [RHEA:16573]

Pathway: pyridoxine 5'-phosphate biosynthesis (cofactor biosynthesis) in Gordonia oryzae.
